# Nutrient uptake > phosphorus assimilation > phosphate uptake > phosphate transporter (PHO1)

Organism: Sorghum bicolor
Source: MapMan bin assignment (PLAZA 5.0)

Genes assigned to this bin (3):
- LOC8056420 (phosphate transporter PHO1-2)
- LOC8070461 (phosphate transporter PHO1-1)
- LOC8072930 (phosphate transporter PHO1-3)

Identifier: 25.3.2.2
Parent bin: Nutrient uptake > phosphorus assimilation > phosphate uptake
